A KEGG organism pathway
Organism: Flavobacterium acetivorans (Prokaryotes > Bacteria > Bacteroidota > Flavobacterium)
Derived from the reference map by orthology, which does not show that the pathway is active here.
Only part of this genome's gene assignments is listed here.

Reactions:
- beta-Alanine => Pantothenate. ATP + (R)-Pantoate + beta-Alanine <=> AMP + Diphosphate + Pantothenate (R02473, EC 6.3.2.1). Catalysed by pantoate--beta-alanine ligase: panC (LNP19_04820).

This pathway is beta-Alanine metabolism - Flavobacterium acetivorans.
KEGG pathway fav00410
Class: Metabolism > Metabolism of other amino acids
